Pinene, camphor and geraniol degradation - Microcella alkaliphila
KEGG pathway malk00907
Organism: Microcella alkaliphila (Prokaryotes > Bacteria > Actinomycetota > Microcella)
Projected from a reference pathway through KEGG orthologs, so not all of it need apply to this organism.
Class: Metabolism > Metabolism of terpenoids and polyketides

## Reactions
  7-Methyl-3-oxo-6-octenoyl-CoA => 5-Methylhex-4-enoyl-CoA. 7-Methyl-3-oxo-6-octenoyl-CoA + CoA <=> 5-Methylhex-4-enoyl-CoA + Acetyl-CoA (R08091, EC 2.3.1.16). Catalysed by acetyl-CoA acyltransferase: fadA (MalAC0309_1344).
  5-Methyl-3-oxo-4-hexenoyl-CoA => 3-Methylcrotonyl-CoA. 5-Methyl-3-oxo-4-hexenoyl-CoA + CoA <=> 3-Methylcrotonyl-CoA + Acetyl-CoA (R08095, EC 2.3.1.16). Catalysed by acetyl-CoA acyltransferase: fadA.

## Compounds on the reference map, across all species
Acetyl-CoA; 2-Methylpropanoyl-CoA; (+)-Camphor; (-)-Camphor; 3-(4-Methylpent-3-en-1-yl)pent-2-enedioyl-CoA; Geranial; Geraniol; Geranoyl-CoA; alpha-Pinene-oxide; 5-Oxo-1,2-campholide; (+)-Bornane-2,5-dione; 3-Methylcrotonyl-CoA; (+)-exo-5-Hydroxycamphor; (Z)-2-Methyl-5-isopropylhexa-2,5-dienal; 3-Hydroxy-3-(4-methylpent-3-en-1-yl)glutaryl-CoA; [(1R)-2,2,3-Trimethyl-5-oxocyclopent-3-enyl]acetyl-CoA; cis-Citral; (R)-(+)-Citronellal; beta-Citronellol; Nerol; alpha-Pinene; Pinocarvone; (S)-(-)-Citronellal; (-)-Citronellol; Myrtenol; Myrtenal; Myrtenic acid; Pinocarveol; trans-2-Methyl-5-isopropylhexa-2,5-dienal; trans-2-Methyl-5-isopropylhexa-2,5-dienoic acid; cis-2-Methyl-5-isopropylhexa-2,5-dienoic acid; trans-2-Methyl-5-isopropylhexa-2,5-dienoyl-CoA; cis-2-Methyl-5-isopropylhexa-2,5-dienoyl-CoA; 3-Hydroxy-2,6-dimethyl-5-methylene-heptanoyl-CoA; 2,6-Dimethyl-5-methylene-3-oxo-heptanoyl-CoA; 3-Isopropylbut-3-enoyl-CoA; 3-Isopropyl-3-butenoic acid; Geranic acid; Citronellate; Citronellyl-CoA; trans-Geranyl-CoA; 7-Methyl-3-oxo-6-octenoyl-CoA; (2E)-5-Methylhexa-2,4-dienoyl-CoA; 3-Hydroxy-5-methylhex-4-enoyl-CoA; 5-Methylhex-4-enoyl-CoA; 5-Methyl-3-oxo-4-hexenoyl-CoA; [(1R)-2,2,3-Trimethyl-5-oxocyclopent-3-enyl]acetate; Bornane-2,6-dione; [(2R)-3,3,4-Trimethyl-6-oxo-3,6-dihydro-1H-pyran-2-yl]acetyl-CoA; (+)-6-exo-Hydroxycamphor; (+)-6-endo-Hydroxycamphor; [(1S)-4-Hydroxy-2,2,3-trimethylcyclopent-3-enyl]acetate; (-)-Bornane-2,5-dione; (-)-5-Oxo-1,2-campholide; (-)-3-exo-Hydroxycamphor

## Related pathways
  Valine, leucine and isoleucine degradation
